Organism: Allium sativum
Source: MapMan bin assignment (PLAZA 5.0)

Genes assigned to this bin (1):
- Asa3G03879

MapMan bin: Cytoskeleton organisation > nuclear dynamics > nuclear movement > SUN-WIP cytoskeleton-nucleoskeleton-linker complex > outer nuclear envelope component WIP
Identifier: 20.4.2.1.2
Parent bin: Cytoskeleton organisation > nuclear dynamics > nuclear movement > SUN-WIP cytoskeleton-nucleoskeleton-linker complex
